Organism: Neisseria macacae ATCC 33926
Category: Metabolic
Propagated by homology from PW000951

Reactions among these elements
1. α-D-Mannose 6-phosphate => Fructose 6-phosphate; catalysed by mannose-6-phosphate isomerase
2. Fructose 6-phosphate <=> Glucose 6-phosphate; catalysed by Glucose-6-phosphate isomerase
3. Glucose 6-phosphate <=> α-D-glucose-1-phosphate; catalysed by phosphoglucomutase
4. α-D-glucose-1-phosphate + Uridine triphosphate + Hydrogen Ion => Pyrophosphate + Uridine diphosphate glucose; catalysed by UTP--glucose-1-phosphate uridylyltransferase
5. β-D-Glucose 6-phosphate <=> Glucose 6-phosphate; catalysed by Glucose-6-phosphate isomerase, glucose-6-phosphate isomerase
6. β-D-Glucose 6-phosphate <=> Fructose 6-phosphate; catalysed by Glucose-6-phosphate isomerase

Proteins
Phosphoglucomutase; Mannose-6-phosphate isomerase; dTDP-glucose 4,6-dehydratase; Phosphoglucosamine mutase; UTP--glucose-1-phosphate uridylyltransferase; UDP-N-acetyl-D-mannosamine dehydrogenase; Glucose-6-phosphate isomerase; Alanine--tRNA ligase; Phosphocarrier protein HPr; Transporter; Membrane protein; Aconitate hydratase B; Pgi

Genes in the diagram
pgm, manA, rfbB2, glmM, galU, HMPREF9418_1173, udg, pgi, alaS, HMPREF9418_0787, ptsH, HMPREF9418_0058, hemU, HMPREF9418_2385, ycdO, acnB

Compounds and other labels in the diagram
D-Fructose; Fructose 6-phosphate; GDP-4-Dehydro-6-deoxy-D-mannose; GDP-L-fucose; Glucose 6-phosphate; Guanosine diphosphate mannose; Guanosine triphosphate; Hydrogen Ion; NAD; NADH; NADP; NADPH; Protein; Pyrophosphate; Uridine diphosphategalactose; Uridine diphosphate glucose; Uridine diphosphate glucuronic acid; Uridine triphosphate; Water; α-D-glucose-1-phosphate; α-D-mannose; α-D-mannose 1-phosphate; α-D-Mannose 6-phosphate; β-D-Glucose; β-D-Glucose 6-phosphate

Description
The colonic acid building blocks biosynthesis starts with a Beta-D-Glucose undergoing a transport reaction mediated by a glucose PTS permease. The permease phosphorylates the Beta-D-Glucose, producing a Beta-D-Glucose 6-phosphate. This compound can either change to an Alpha-D-Glucose 6-phosphate spontaneously or into a fructose 6-phosphate through a glucose-6-phosphate isomerase. The latter compound can also be present in E.coli through the interaction of D-fructose and a mannose PTS permease which phosphorylate the D-fructose. Fructose 6-phosphate interacts in a reversible reaction with mannose-6-phosphate isomerase in order to produce a Alpha-D-mannose 6-phosphate. This compound can also be present in E.coli through the interaction of Alpha-D-mannose and a mannose PTS permease which phosphorylates the alpha-D-mannose. Alpha-D-mannose 6-phosphate interacts in a reversible reaction with a phosphomannomutase to produce a alpha-D-mannose 1-phosphate. This compound in turn with a hydrogen ion and gtp undergoes a reaction with a mannose-1-phosphate guanylyltransferase, releasing a pyrophosphate and producing a guanosine diphosphate mannose. Guanosine diphosphate mannose interacts with gdp-mannose 4,6-dehydratase releasing a water, and gdp-4-dehydro-6-deoxy-D-mannose. This compound in turn with hydrogen ion and NADPH interact with GDP-L-fucose synthase releasing NADP and producing a GDP-L-fucose. The Alpha-D-Glucose 6-phosphate interacts in a reversible reaction with phosphoglucomutase-1 to produce a alpha-D-glucose 1-phosphate. This in turn with UTP and hydrogen ion interact with UTP--glucose-1-phosphate uridyleltransferase releasing a pyrophosphate and UDP-glucose. UDP-glucose can either interact with galactose-1-phosphate uridylyltransferase to produce a UDP-galactose or in turn with NAD and water interact with UDP-glucose 6-dehydrogenase releasing a NADH and a hydrogen ion and producing a UDP-glucuronate. GDP-L-fucose, UDP-glucose, UDP-galactose and UDP-glucuronate are sugars that need to be activated in the form of nucleotide sugar prior to their assembly into colanic acid, also known as M antigen. Colanic acid is an extracellular polysaccharide which has been linked to a cluster of 19 genes(wca).

Pathway: Colanic Acid Building Blocks Biosynthesis (PW465191)